A KEGG organism pathway
Organism: Acuticoccus sp. I52.16.1 (Prokaryotes > Bacteria > Alphaproteobacteria > Acuticoccus)
Projected from a reference pathway through KEGG orthologs, so not all of it need apply to this organism.

[Reaction sequence 1]
Step 1: Acetyl-CoA + Oxaloacetate <=> Citrate. Citrate + CoA <=> Acetyl-CoA + H2O + Oxaloacetate (R00351, EC 2.3.3.1). Catalysed by citrate synthase: gltA (MRB58_00880).
Step 2: Citrate <=> Isocitrate. Citrate <=> cis-Aconitate + H2O (R01325, EC 4.2.1.3). Catalysed by aconitate hydratase: acnA (MRB58_16405). Then: Isocitrate <=> cis-Aconitate + H2O (R01900, EC 4.2.1.3). Catalysed by aconitate hydratase: acnA. Alternatively: Citrate <=> Isocitrate (R01324, EC 4.2.1.3). Catalysed by aconitate hydratase: acnA.
Step 3: Isocitrate => 2-Oxoglutarate. Isocitrate + NADP+ <=> Oxalosuccinate + NADPH + H+ (R01899, EC 1.1.1.42). Catalysed by isocitrate dehydrogenase: MRB58_02685. Then: Oxalosuccinate <=> 2-Oxoglutarate + CO2 (R00268, EC 1.1.1.42). Catalysed by isocitrate dehydrogenase: MRB58_02685. Alternatively: Isocitrate + NADP+ <=> 2-Oxoglutarate + CO2 + NADPH + H+ (R00267, EC 1.1.1.42). Catalysed by isocitrate dehydrogenase: MRB58_02685.
Step 4: 2-Oxoglutarate + Enzyme N6-(lipoyl)lysine => [Dihydrolipoyllysine-residue succinyltransferase] S-succinyldihydrolipoyllysine. 2-Oxoglutarate + Thiamin diphosphate <=> 3-Carboxy-1-hydroxypropyl-ThPP + CO2 (R00621, EC 1.2.4.2). Catalysed by 2-oxoglutarate dehydrogenase E1 component: MRB58_00785, MRB58_16325. Then: 3-Carboxy-1-hydroxypropyl-ThPP + Enzyme N6-(lipoyl)lysine <=> [Dihydrolipoyllysine-residue succinyltransferase] S-succinyldihydrolipoyllysine + Thiamin diphosphate (R03316, EC 1.2.4.2). Catalysed by 2-oxoglutarate dehydrogenase E1 component: MRB58_00785, MRB58_16325. Alternatively: 2-Oxoglutarate + Enzyme N6-(lipoyl)lysine <=> [Dihydrolipoyllysine-residue succinyltransferase] S-succinyldihydrolipoyllysine + CO2 (R01700, EC 1.2.4.2). Catalysed by 2-oxoglutarate dehydrogenase E1 component: MRB58_00785, MRB58_16325.
Step 5: [Dihydrolipoyllysine-residue succinyltransferase] S-succinyldihydrolipoyllysine <=> Succinyl-CoA + Enzyme N6-(dihydrolipoyl)lysine. Succinyl-CoA + Enzyme N6-(dihydrolipoyl)lysine <=> CoA + [Dihydrolipoyllysine-residue succinyltransferase] S-succinyldihydrolipoyllysine (R02570, EC 2.3.1.61). Catalysed by 2-oxoglutarate dehydrogenase E2 component (dihydrolipoamide succinyltransferase): odhB (MRB58_16320).
Step 6: Enzyme N6-(dihydrolipoyl)lysine <=> Enzyme N6-(lipoyl)lysine. Enzyme N6-(dihydrolipoyl)lysine + NAD+ <=> Enzyme N6-(lipoyl)lysine + NADH + H+ (R07618, EC 1.8.1.4). Catalysed by dihydrolipoyl dehydrogenase: lpdA (MRB58_03530), MRB58_07670, lpdA (MRB58_15805), lpdA (MRB58_16310).
Step 7: Succinyl-CoA <=> Succinate. ATP + Succinate + CoA <=> ADP + Orthophosphate + Succinyl-CoA (R00405, EC 6.2.1.5). Catalysed by succinyl-CoA synthetase alpha subunit: sucD (MRB58_16335); succinyl-CoA synthetase beta subunit: sucC (MRB58_16445).
Step 8: Succinate <=> Fumarate. Quinone + Succinate <=> Hydroquinone + Fumarate (R02164, EC 1.3.5.1). Catalysed by succinate dehydrogenase flavoprotein subunit: sdhA (MRB58_09290); succinate dehydrogenase iron-sulfur subunit: MRB58_07525; succinate dehydrogenase cytochrome b subunit: sdhC (MRB58_09300); succinate dehydrogenase membrane anchor subunit: sdhD (MRB58_09295).
Step 9: Fumarate <=> (S)-Malate. (S)-Malate <=> Fumarate + H2O (R01082, EC 4.2.1.2). Catalysed by fumarate hydratase, class II: fumC (MRB58_19795).
Step 10: (S)-Malate <=> Oxaloacetate. (S)-Malate + NAD+ <=> Oxaloacetate + NADH + H+ (R00342, EC 1.1.1.37). Catalysed by malate dehydrogenase: mdh (MRB58_16460).

[Reaction sequence 2]
Step 1: Pyruvate + Thiamin diphosphate => 2-(alpha-Hydroxyethyl)thiamine diphosphate. Pyruvate + Thiamin diphosphate <=> 2-(alpha-Hydroxyethyl)thiamine diphosphate + CO2 (R00014, EC 1.2.4.1). Catalysed by pyruvate dehydrogenase E1 component subunit alpha: pdhA (MRB58_22725); pyruvate dehydrogenase E1 component subunit beta: MRB58_22720; pyruvate dehydrogenase E1 component: MRB58_15340.
Step 2: 2-(alpha-Hydroxyethyl)thiamine diphosphate + Enzyme N6-(lipoyl)lysine <=> [Dihydrolipoyllysine-residue acetyltransferase] S-acetyldihydrolipoyllysine + Thiamin diphosphate (R03270, EC 1.2.4.1). Catalysed by pyruvate dehydrogenase E1 component subunit alpha: pdhA; pyruvate dehydrogenase E1 component subunit beta: MRB58_22720; pyruvate dehydrogenase E1 component: MRB58_15340.
Step 3: [Dihydrolipoyllysine-residue acetyltransferase] S-acetyldihydrolipoyllysine <=> Acetyl-CoA + Enzyme N6-(dihydrolipoyl)lysine. Acetyl-CoA + Enzyme N6-(dihydrolipoyl)lysine <=> CoA + [Dihydrolipoyllysine-residue acetyltransferase] S-acetyldihydrolipoyllysine (R02569, EC 2.3.1.12). Catalysed by pyruvate dehydrogenase E2 component (dihydrolipoyllysine-residue acetyltransferase): MRB58_17720.
- Alternative to steps 1-3: Pyruvate => Acetyl-CoA. Pyruvate + CoA + NAD+ <=> Acetyl-CoA + CO2 + NADH + H+ (R00209, EC 1.2.1.104). Catalysed by pyruvate dehydrogenase E1 component subunit alpha: pdhA; pyruvate dehydrogenase E1 component subunit beta: MRB58_22720; pyruvate dehydrogenase E1 component: MRB58_15340; dihydrolipoyl dehydrogenase: lpdA, MRB58_07670; pyruvate dehydrogenase E2 component (dihydrolipoyllysine-residue acetyltransferase): MRB58_17720.
Step 4: Enzyme N6-(dihydrolipoyl)lysine <=> Enzyme N6-(lipoyl)lysine. Reaction R07618 (lpdA, MRB58_07670), as in step 6 of reaction sequence 1.

The pathway described above: Citrate cycle (TCA cycle) - Acuticoccus sp. I52.16.1
KEGG pathway acut00020
Class: Metabolism > Carbohydrate metabolism

[Modules complete in this genome]
- Citrate cycle, first carbon oxidation, oxaloacetate => 2-oxoglutarate (M00010)
- Citrate cycle, second carbon oxidation, 2-oxoglutarate => oxaloacetate (M00011)
- Citrate cycle (TCA cycle, Krebs cycle) (M00009)
- Pyruvate oxidation, pyruvate => acetyl-CoA (M00307)
